A6JCJ0
Organism: Rattus norvegicus (translated from human by orthology)
Identifier: A6JCJ0

Regulation collected from pathway and interaction resources:
1. A6HSQ5 activates A6JCJ0 [Lit-BM-17, SIGNOR; PMID 11802773]
2. Prkca acts on A6JCJ0 [HPRD, PhosphoSite, iPTMnet, phosphoELM; PMID 9223293]
3. Signalling regulators without a cited paper, each activates A6JCJ0: Cdkl3 [Wang]
4. A0A0G2JSI8 regulates transcription of A6JCJ0 [HTRIdb; PMID 20610535]